MapMan bin: Lipid metabolism > lipid trafficking > endoplasmic reticulum-plastid lipid transfer > phospholipid transverse translocation > ALA-ALIS flippase complex
Species: Oryza sativa ssp. indica
Database: MapMan bin assignment (PLAZA 5.0)
Identifier: 5.8.2.1.1
Parent bin: Lipid metabolism > lipid trafficking > endoplasmic reticulum-plastid lipid transfer > phospholipid transverse translocation
Child terms with annotated genes: Lipid metabolism > lipid trafficking > endoplasmic reticulum-plastid lipid transfer > phospholipid transverse translocation > ALA-ALIS flippase complex > P4-type ATPase component ALA (12); Lipid metabolism > lipid trafficking > endoplasmic reticulum-plastid lipid transfer > phospholipid transverse translocation > ALA-ALIS flippase complex > regulatory component ALIS (5)

Lipid metabolism > lipid trafficking > endoplasmic reticulum-plastid lipid transfer > phospholipid transverse translocation > ALA-ALIS flippase complex > P4-type ATPase component ALA (12):
OsR498G0100658600.01, OsR498G0305859800.01, OsR498G0305860200.01, OsR498G0305893500.01, OsR498G0408239000.01, OsR498G0509556900.01, OsR498G0510541400.01, OsR498G0612358500.01, OsR498G0612791100.01, OsR498G0815961500.01, OsR498G1018708400.01, OsR498G1120055700.01

Lipid metabolism > lipid trafficking > endoplasmic reticulum-plastid lipid transfer > phospholipid transverse translocation > ALA-ALIS flippase complex > regulatory component ALIS (5):
OsR498G0203065800.01, OsR498G0305134800.01, OsR498G0307168700.01, OsR498G0511229400.01, OsR498G0613124300.01
